Organism: Dioscorea dumetorum
Source: MapMan bin assignment (PLAZA 5.0)

Class XI (10):
DDU185G0008, DDU888G0017, DDU550G0217, DDU274G0295, DDU871G0001, DDU407G0196, DDU314G0030, DDU597G0004, DDU366G0008, DDU002G0295

Class VIII (1):
DDU914G0096

Receptor (3):
DDU049G0549 DDU362G0011 DDU693G0182

Adaptor (5):
DDU256G0220 DDU330G0003 DDU407G0071 DDU477G0302 DDU874G0003

Adaptor (5):
DDU430G0049, DDU500G0043, DDU672G0017, DDU674G0005, DDU775G0318

MapMan bin: Cytoskeleton organisation > microfilament network > myosin microfilament-based motor protein activities
Identifier: 20.2.4
Parent bin: Cytoskeleton organisation > microfilament network
Child terms with annotated genes: Cytoskeleton organisation > microfilament network > myosin microfilament-based motor protein activities > class XI myosin (10); Cytoskeleton organisation > microfilament network > myosin microfilament-based motor protein activities > class VIII myosin (1); Cytoskeleton organisation > microfilament network > myosin microfilament-based motor protein activities > myosin receptor (MyoB) (3); Cytoskeleton organisation > microfilament network > myosin microfilament-based motor protein activities > myosin adaptor protein (MadA) (5); Cytoskeleton organisation > microfilament network > myosin microfilament-based motor protein activities > myosin adaptor protein (MadB) (5)
